Gut microbiome atlas model msp_0354: Reactions with no subsystem (part 2 of 2)
Organism: unclassified Christensenellaceae-Catabacteriaceae (metagenomic species pangenome msp_0354)
367 reactions.

184. ferreirin:NADP+ oxidoreductase, EC 1.3.1.45
   NADPH + H+ + Dehydroferreirin <=> NADP + Ferreirin  (cytosol)

185. D-xylulose-5-phosphate:thiamin diphosphate, EC 2.2.1.1, 2.2.1.3
   TPP + D-Xylulose5-phosphate <=> Glyceraldehyde3-phosphate + 2-(1,2-Dihydroxyethyl)-TPP  (cytosol)

186. D-Sedoheptulose-7-phosphate:thiamin diphosphate, EC 2.2.1.1
   TPP + Sedoheptulose7-phosphate <=> ribose-5-phosphate + 2-(1,2-Dihydroxyethyl)-TPP  (cytosol)

187. L-iditol:NAD+ 2-oxidoreductase, EC 1.1.1.14
   NADH + H+ + L-Sorbose => NAD + L-Iditol  (cytosol)

188. di-trans,poly-cis-decaprenyl-diphosphate:isopentenyl-diphosphate, EC 2.5.1.31
   Isopentenyldiphosphate + all trans Decaprenyl diphosphate => PPi + Bactoprenyl diphosphate  (cytosol)

189. murein polymerizing transglycosylase 2 (three linked units)
   Undecaprenyl-diphospho-N-acetylmuramoyl--N-acetylglucosamine-L-ala-D-glu-meso-2-6-diaminopimeloyl-D-ala-D-ala + two linked disacharide pentapeptide murein units (uncrosslinked, middle of chain) <=> Bactoprenyl diphosphate + three linked disacharide pentapeptide murein units (uncrosslinked, middle of chain)  (cytosol)

190. murein crosslinking transpeptidase 1A:(A2pm->D-ala) (periplasm)
   three linked disacharide pentapeptide murein units (uncrosslinked, middle of chain) <=> 2 D-Alanine + three disacharide linked murein units (pentapeptide crosslinked tetrapeptide (A2pm->D-ala) tetrapeptide corsslinked tetrapeptide (A2pm->D-ala)) (middle of chain)  (cytosol)

191. murein D,D-carboxypeptidase (murein5px4p) (periplasm), EC 3.4.16.4
   H2O + two disacharide linked murein units, pentapeptide crosslinked tetrapeptide (A2pm->D-ala) (middle of chain) <=> D-Alanine + two disacharide linked murein units, tetrapeptide corsslinked tetrapeptide (A2pm->D-ala) (middle of chain)  (cytosol)

192. murein D,D-carboxypeptidase (murein5px4px4p) (periplasm), EC 3.4.16.4
   H2O + three disacharide linked murein units (pentapeptide crosslinked tetrapeptide (A2pm->D-ala) tetrapeptide corsslinked tetrapeptide (A2pm->D-ala)) (middle of chain) <=> D-Alanine + three disacharide linked murein units (tetrapeptide crosslinked tetrapeptide (A2pm->D-ala) & tetrapeptide corsslinked tetrapeptide (A2pm->D-ala)) (middle of chain)  (cytosol)

193. murein D,D-carboxypeptidase (murein5p5p) (periplasm), EC 3.4.16.4
   H2O + two linked disacharide pentapeptide murein units (uncrosslinked, middle of chain) <=> D-Alanine + two linked disacharide pentapeptide and tetrapeptide murein units (uncrosslinked, middle of chain)  (cytosol)

194. murein D,D-carboxypeptidase (murein5p4p) (periplasm), EC 3.4.16.4
   H2O + two linked disacharide pentapeptide and tetrapeptide murein units (uncrosslinked, middle of chain) <=> D-Alanine + two linked disacharide tetrapeptide murein units (uncrosslinked, middle of chain)  (cytosol)

195. murein D,D-carboxypeptidase (murein5p3p) (periplasm), EC 3.4.16.4
   H2O + two linked disacharide pentapeptide and tripeptide murein units (uncrosslinked, middle of chain) <=> D-Alanine + two linked disacharide tetrapeptide and tripeptide murein units (uncrosslinked, middle of chain)  (cytosol)

196. murein L,D-carboxypeptidase (murein4p4p) (periplasm), EC 3.4.17.13
   H2O + two linked disacharide tetrapeptide murein units (uncrosslinked, middle of chain) <=> D-Alanine + two linked disacharide tetrapeptide and tripeptide murein units (uncrosslinked, middle of chain)  (cytosol)

197. murein L,D-carboxypeptidase (murein4p3p) (periplasm), EC 3.4.17.13
   H2O + two linked disacharide tetrapeptide and tripeptide murein units (uncrosslinked, middle of chain) <=> D-Alanine + two linked disacharide tripeptide murein units (uncrosslinked, middle of chain)  (cytosol)

198. murein D,D-endopeptidase (murein5px4p) (periplasm)
   H2O + two disacharide linked murein units, pentapeptide crosslinked tetrapeptide (A2pm->D-ala) (middle of chain) <=> two linked disacharide pentapeptide and tetrapeptide murein units (uncrosslinked, middle of chain)  (cytosol)

199. 5'-ribonucleotide phosphohydrolase, EC 3.1.3.5
   H2O + 5'-Ribonucleotide => Phosphate + H+ + Ribonucleoside  (cytosol)

200. FACOAL140(ISO), EC 6.2.1.3
   ATP + CoA + H+ + fa1 => PPi + AMP + fa1coa  (cytosol)

201. FACOAL150(anteiso), EC 6.2.1.3
   ATP + CoA + H+ + fa4 => PPi + AMP + fa4coa  (cytosol)

202. FACOAL150(ISO), EC 6.2.1.3
   ATP + CoA + H+ + fa3 => PPi + AMP + fa3coa  (cytosol)

203. FACOAL160(ISO), EC 6.2.1.3
   ATP + CoA + H+ + fa6 => PPi + AMP + fa6coa  (cytosol)

204. FACOAL170(anteiso), EC 6.2.1.3
   ATP + CoA + H+ + fa12 => PPi + AMP + fa12coa  (cytosol)

205. FACOAL170(ISO), EC 6.2.1.3
   ATP + CoA + H+ + fa11 => PPi + AMP + fa11coa  (cytosol)

206. cysteine synthase (Thiosulfate), EC 4.2.99.8, 2.5.1.47, 2.5.1.49
   H2S2O3 + O-Acetyl-L-serine + trdrd => Acetate + Sulfite + L-Cysteine + trdox  (cytosol)

207. Dinucleotide nucleotidohydrolase, EC 3.6.1.9
   H2O + Dinucleotide => 2 Mononucleotide  (cytosol)

208. rxn05778, EC 1.4.1.1, 1.4.1.2, 1.4.1.3, 1.4.1.4, 1.4.1.5, 1.4.1.7, 1.4.1.8, 1.4.1.9, 1.4.1.10, 1.4.1.12, 1.4.1.15, 1.4.1.19, 1.4.1.20
   NADH + NH3 + 2-Oxo acid => H2O + NAD + alpha-Amino acid  (cytosol)

209. rxn05779, EC 1.4.1.1, 1.4.1.2, 1.4.1.3, 1.4.1.4, 1.4.1.5, 1.4.1.7, 1.4.1.8, 1.4.1.9, 1.4.1.10, 1.4.1.12, 1.4.1.15, 1.4.1.19, 1.4.1.20
   NADPH + NH3 + 2-Oxo acid => H2O + NADP + alpha-Amino acid  (cytosol)

210. Acyl-CoA hydrolase, EC 3.1.2.18, 3.1.2.19, 3.1.2.20
   H2O + Acyl-CoA => CoA + Carboxylic acid + H+  (cytosol)

211. Aldehyde:NAD+ oxidoreductase, EC 1.2.1.3
   H2O + NAD + RCHO => NADH + Carboxylic acid + 2 H+  (cytosol)

212. primary_alcohol:NADP+ oxidoreductase, EC 1.1.1.2, 1.1.1.71
   NADPH + H+ + RCHO => NADP + 1-Alcohol  (cytosol)

213. Orthophosphoric-monoester phosphohydrolase (alkaline optimum), EC 3.1.3.1, 3.1.3.2
   H2O + Phosphate monoester => Phosphate + Alcohol + H+  (cytosol)

214. Carboxylic-ester hydrolase, EC 3.1.1.1
   H2O + Carboxylic ester => Carboxylic acid + Alcohol + H+  (cytosol)

215. 2-Lysophosphatidylcholine acylhydrolase, EC 3.1.1.5
   2 H2O + Lecithin => 2 Carboxylic acid + 2 H+ + Glycerophosphocholine  (cytosol)

216. triacylglycerol acylhydrolase, EC 3.1.1.3, 3.1.1.34, 3.1.1.79
   H2O + Triglyceride => Carboxylic acid + H+ + 1,2-Diacyl-sn-glycerol  (cytosol)

217. 1,2-Diacyl-sn-glycerol acylhydrolase, EC 3.1.1.3
   H2O + 1,2-Diacyl-sn-glycerol => Carboxylic acid + H+ + 2-Glyceride  (cytosol)

218. NADH:ubiquinone oxidoreductase, EC 1.6.5.3
   NADH + H+ + Q => NAD + QH2  (cytosol)

219. Protein-tyrosine-phosphate phosphohydrolase, EC 3.1.3.48
   H2O + Protein tyrosine phosphate => Phosphate + H+ + Protein tyrosine  (cytosol)

220. rxn06285, EC 2.1.1.72
   S-Adenosyl-L-methionine + DNA adenine => S-Adenosyl-homocysteine + H+ + DNA 6-methylaminopurine  (cytosol)

221. tRNA-uridine uracilmutase, EC 5.4.99.12
   tRNA uridine => tRNA pseudouridine  (cytosol)

222. alpha-L-fucoside fucohydrolase, EC 3.2.1.51
   H2O + alpha-L-Fucoside => Alcohol + L-Fucose  (cytosol)

223. rxn06394, EC 3.2.1.18
   H2O + GM3 => Neu5Ac + LacCer  (cytosol)

224. 5,10-Methylenetetrahydrofolate:tRNA-UpsiC, EC 2.1.1.74
   5-10-Methylenetetrahydrofolate + FADH2 + tRNA UpsiC => FAD + Tetrahydrofolate + tRNA TpsiC  (cytosol)

225. tRNA-guanine:queuine tRNA-ribosyltransferase, EC 2.4.2.29
   Base Q + tRNA guanine => H+ + Guanine + tRNA queuine  (cytosol)

226. (S)-2-haloacid halidohydrolase, EC 3.8.1.2, 3.8.1.10
   H2O + (S)-2-Haloacid <=> 2 H+ + Halide + (R)-2-Hydroxyacid  (cytosol)

227. S-(2-Hydroxyacyl)glutathione hydrolase, EC 3.1.2.6
   H2O + S-(2-Hydroxyacyl)glutathione => GSH + 2-Hydroxy carboxylate  (cytosol)

228. arsenate reductase, EC 1.20.4.1
   2 GSH + 2 H+ + Arsenate <=> H2O + Oxidized glutathione + Arsenite  (cytosol)

229. Aminoacyl-tRNA aminoacylhydrolase, EC 3.1.1.29
   H2O + N-Substituted aminoacyl-tRNA => H+ + tRNA + N-Substituted amino acid  (cytosol)

230. 2'-Deoxyribonucleoside diphosphate:oxidized-thioredoxin, EC 1.17.4.1
   trdrd + Ribonucleoside diphosphate => H2O + 2'-Deoxyribonucleoside diphosphate + trdox  (cytosol)

231. 2'-Deoxyribonucleoside triphosphate:oxydized-thioredoxin, EC 1.17.4.2
   Ribonucleoside triphosphate + trdrd => H2O + 2'-Deoxyribonucleoside triphosphate + trdox  (cytosol)

232. Digalactosyl-diacylglycerol galactohydrolase, EC 3.2.1.22
   H2O + DGDG => Galactose + MGDG  (cytosol)

233. rxn06760, EC 3.2.1.18
   H2O + GD1a => Neu5Ac + GM1  (cytosol)

234. D-Galactosyl-N-acetyl-D-galactosaminyl-(N-acetylneuraminyl)-D-, EC 3.2.1.23
   H2O + GM1 => Galactose + GM2  (cytosol)

235. rxn06752, EC 3.2.1.18
   H2O + GM2 => Neu5Ac + GA2  (cytosol)

236. Formate acetyltransferase-glycine, EC 1.97.1.4
   S-Adenosyl-L-methionine + Dihydroflavodoxin + [Formate C-acetyltransferase]-glycine <=> L-Methionine + 5'-Deoxyadenosine + Flavodoxin semiquinone + [Formate C-acetyltransferase]-glycin-2-yl radical  (cytosol)

237. Cyanoglycoside glucohydrolase, EC 3.2.1.21
   H2O + Cyanoglycoside => D-Glucose + Cyanohydrin  (cytosol)

238. Formyl-L-methionyl peptide amidohydrolase, EC 3.5.1.88
   H2O + Formyl-L-methionyl peptide <=> Formate + H+ + Methionyl peptide  (cytosol)

239. rubredoxin:superoxide oxidoreductase, EC 1.15.1.2
   2 H+ + O2- + Reduced rubredoxin <=> H2O2 + Oxidized rubredoxin  (cytosol)

240. rxn07056, EC 3.5.1.1, 3.5.1.2, 3.5.1.3, 3.5.1.4, 3.5.1.5, 3.5.1.6, 3.5.1.12, 3.5.1.19, 3.5.1.20, 3.5.1.29, 3.5.1.30, 3.5.1.35, 3.5.1.38, 3.5.1.42, 3.5.1.43, 3.5.1.44
   H2O + Amide => NH3 + Carboxylic acid  (cytosol)

241. NADH:quinone oxidoreductase, EC 1.6.5.2
   NADH + H+ + Chinone => NAD + Quinol  (cytosol)

242. rxn07846, EC 4.6.1.-
   2 GTP <=> 2 PPi + cdiGMP  (cytosol)

243. 3-oxoacyl-[acyl-carrier-protein] reductase (n-C12:1), EC 1.1.1.100
   NADPH + H+ + 3-oxo-cis-dodec-5-enoyl-[acyl-carrier protein] => NADP + (R)-3-hydroxy-cis-dodec-5-enoyl-[acyl-carrier protein]  (cytosol)

244. 3-oxoacyl-[acyl-carrier-protein] reductase (n-C14:1), EC 1.1.1.100
   NADPH + H+ + 3-oxo-cis-myristol-7-eoyl-[acyl-carrier protein] => NADP + (R)-3-hydroxy-cis-myristol-7-eoyl-[acyl-carrier protein]  (cytosol)

245. 3-oxoacyl-[acyl-carrier-protein] reductase (n-C16:1), EC 1.1.1.100
   NADPH + H+ + 3-oxo-cis-palm-9-eoyl-[acyl-carrier protein] => NADP + (R)-3-hydroxy-cis-palm-9-eoyl-[acyl-carrier protein]  (cytosol)

246. 3-oxoacyl-[acyl-carrier-protein] reductase (n-C18:0), EC 1.1.1.100
   NADPH + H+ + 3-Oxooctadecanoyl-[acyl-carrier protein] => NADP + R-3-Hydroxyoctadecanoyl-acyl-carrierprotein-  (cytosol)

247. 3-oxoacyl-[acyl-carrier-protein] reductase (n-C18:1), EC 1.1.1.100
   NADPH + H+ + 3-oxo-cis-vacc-11-enoyl-[acyl-carrier protein] => NADP + (R)-3-hydroxy-cis-vacc-11-enoyl-[acyl-carrier protein]  (cytosol)

248. 3-oxoacyl-[acyl-carrier-protein] reductase (n-C4:0), EC 1.1.1.100
   NADPH + H+ + Acetoacetyl-ACP => NADP + (R)-3-Hydroxyacyl-[acyl-carrier protein]  (cytosol)

249. diacylglycerol kinase (n-C12:0), EC 2.7.1.107
   ATP + 1,2-Diacyl-sn-glycerol didodecanoyl => ADP + 1,2-didodecanoyl-sn-glycerol 3-phosphate  (cytosol)

250. diacylglycerol kinase (n-C14:0), EC 2.7.1.107
   ATP + 1,2-Diacyl-sn-glycerol ditetradecanoyl => ADP + 1,2-ditetradecanoyl-sn-glycerol 3-phosphate  (cytosol)

251. diacylglycerol kinase (n-C14:1), EC 2.7.1.107
   ATP + 1,2-Diacyl-sn-glycerol ditetradec-7-enoyl => ADP + 1,2-ditetradec-7-enoyl-sn-glycerol 3-phosphate  (cytosol)

252. diacylglycerol kinase (n-C16:0), EC 2.7.1.107
   ATP + 1,2-Diacyl-sn-glycerol dihexadecanoyl => ADP + 1,2-dihexadecanoyl-sn-glycerol 3-phosphate  (cytosol)

253. diacylglycerol kinase (n-C16:1), EC 2.7.1.107
   ATP + 1,2-Diacyl-sn-glycerol dihexadec-9-enoyl => ADP + 1,2-dihexadec-9-enoyl-sn-glycerol 3-phosphate  (cytosol)

254. diacylglycerol kinase (n-C18:0), EC 2.7.1.107
   ATP + 1,2-Diacyl-sn-glycerol dioctadecanoyl => ADP + 1,2-dioctadecanoyl-sn-glycerol 3-phosphate  (cytosol)

255. diacylglycerol kinase (n-C18:1), EC 2.7.1.107
   ATP + 1,2-Diacyl-sn-glycerol dioctadec-11-enoyl => ADP + 1,2-dioctadec-11-enoyl-sn-glycerol 3-phosphate  (cytosol)

256. fatty-acid-CoA ligase (decanoate transport via vectoral Co-A coupling), EC 6.2.1.3
   ATP + CoA + H+ + Decanoate => PPi + AMP + Decanoyl-CoA  (cytosol)

257. fatty-acid-CoA ligase (hexanoate transport via vectoral Co-A coupling), EC 6.2.1.3
   ATP + CoA + H+ + Hexanoate => PPi + AMP + Hexanoyl-CoA  (cytosol)

258. fatty-acid-CoA ligase (octanoate transport via vectoral Co-A coupling), EC 6.2.1.3
   ATP + CoA + H+ + octanoate => PPi + AMP + Octanoyl-CoA  (cytosol)

259. Glycerophosphodiester phosphodiesterase (Glycerophosphoserine), EC 3.1.4.46
   H2O + Glycerophosphoserine => L-Serine + Glycerol-3-phosphate  (cytosol)

260. Lysophospholipase L1 (2-acylglycerophosphoethanolamine, n-C12:0) (periplasm), EC 3.1.1.5
   H2O + 1-Acyl-sn-glycero-3-phosphoethanolamine dodecanoyl => H+ + Glycerophosphoethanolamine + ddca  (cytosol)

261. Lysophospholipase L1 (2-acylglycerophosphoethanolamine, n-C14:0) (periplasm), EC 3.1.1.5
   H2O + 1-Acyl-sn-glycero-3-phosphoethanolamine tetradecanoyl => H+ + Glycerophosphoethanolamine + Myristic acid  (cytosol)

262. Lysophospholipase L1 (2-acylglycerophosphoethanolamine, n-C14:1) (periplasm), EC 3.1.1.5
   H2O + 1-Acyl-sn-glycero-3-phosphoethanolamine tetradec-7-enoyl => H+ + Glycerophosphoethanolamine + tetradecenoate  (cytosol)

263. Lysophospholipase L1 (2-acylglycerophosphoethanolamine, n-C16:0) (periplasm), EC 3.1.1.5
   H2O + 1-Acyl-sn-glycero-3-phosphoethanolamine hexadecanoyl => H+ + Palmitate + Glycerophosphoethanolamine  (cytosol)

264. Lysophospholipase L1 (2-acylglycerophosphoethanolamine, n-C16:1) (periplasm), EC 3.1.1.5
   H2O + 1-Acyl-sn-glycero-3-phosphoethanolamine hexadec-9-enoyl => H+ + Glycerophosphoethanolamine + hexadecenoate  (cytosol)

265. Lysophospholipase L1 (2-acylglycerophosphoethanolamine, n-C18:0) (periplasm), EC 3.1.1.5
   H2O + H+ + L-2-Lysophosphatidylethanolamine => Glycerophosphoethanolamine + ocdca  (cytosol)

266. Lysophospholipase L1 (2-acylglycerophosphoethanolamine, n-C18:1) (periplasm), EC 3.1.1.5
   H2O + L-2-Lysophosphatidylethanolamine => H+ + Glycerophosphoethanolamine + octadecenoate  (cytosol)

267. Lysophospholipase L1 (2-acylglycerophosphoglycerol, n-C12:0) (periplasm), EC 3.1.1.5
   H2O + 1-Acyl-sn-glycero-3-phosphoglycerol dodecanoyl => H+ + ddca + Glycerophosphoglycerol  (cytosol)

268. Glycerophosphodiester phosphodiesterase (Glycerophosphoglycerol), EC 3.1.4.46
   H2O + Glycerophosphoglycerol => Glycerol-3-phosphate + Glycerol  (cytosol)

269. Lysophospholipase L1 (2-acylglycerophosphoglycerol, n-C14:0) (periplasm), EC 3.1.1.5
   H2O + 1-Acyl-sn-glycero-3-phosphoglycerol tetradecanoyl => H+ + Glycerophosphoglycerol + Myristic acid  (cytosol)

270. Lysophospholipase L1 (2-acylglycerophosphoglycerol, n-C14:1) (periplasm), EC 3.1.1.5
   H2O + 1-Acyl-sn-glycero-3-phosphoglycerol tetradec-7-enoyl => H+ + Glycerophosphoglycerol + tetradecenoate  (cytosol)

271. Lysophospholipase L1 (2-acylglycerophosphoglycerol, n-C16:0) (periplasm), EC 3.1.1.5
   H2O + 1-Acyl-sn-glycero-3-phosphoglycerol hexadecanoyl => H+ + Palmitate + Glycerophosphoglycerol  (cytosol)

272. Lysophospholipase L1 (2-acylglycerophosphoglycerol, n-C16:1) (periplasm), EC 3.1.1.5
   H2O + 1-Acyl-sn-glycero-3-phosphoglycerol hexadec-9-enoyl => H+ + Glycerophosphoglycerol + hexadecenoate  (cytosol)

273. Lysophospholipase L1 (2-acylglycerophosphoglycerol, n-C18:0) (periplasm), EC 3.1.1.5
   H2O + 1-Acyl-sn-glycero-3-phosphoglycerol octadecanoyl => H+ + ocdca + Glycerophosphoglycerol  (cytosol)

274. Lysophospholipase L1 (2-acylglycerophosphoglycerol, n-C18:1) (periplasm), EC 3.1.1.5
   H2O + 1-Acyl-sn-glycero-3-phosphoglycerol octadec-11-enoyl => H+ + Glycerophosphoglycerol + octadecenoate  (cytosol)

275. Lysophospholipase L2 (2-acylglycerophosphotidate, n-C12:0), EC 3.1.1.5
   H2O + 2-dodecanoyl-sn-glycerol 3-phosphate => H+ + Glycerol-3-phosphate + ddca  (cytosol)

276. Lysophospholipase L2 (2-acylglycerophosphotidate, n-C14:0), EC 3.1.1.5
   H2O + 2-tetradecanoyl-sn-glycerol 3-phosphate => H+ + Glycerol-3-phosphate + Myristic acid  (cytosol)

277. Lysophospholipase L2 (2-acylglycerophosphotidate, n-C14:1), EC 3.1.1.5
   H2O + 2-tetradec-7-enoyl-sn-glycerol 3-phosphate => H+ + Glycerol-3-phosphate + tetradecenoate  (cytosol)

278. Lysophospholipase L2 (2-acylglycerophosphotidate, n-C16:0), EC 3.1.1.5
   H2O + 2-hexadecanoyl-sn-glycerol 3-phosphate => H+ + Glycerol-3-phosphate + Palmitate  (cytosol)

279. Lysophospholipase L2 (2-acylglycerophosphotidate, n-C16:1), EC 3.1.1.5
   H2O + 2-hexadec-9-enoyl-sn-glycerol 3-phosphate => H+ + Glycerol-3-phosphate + hexadecenoate  (cytosol)

280. Lysophospholipase L2 (2-acylglycerophosphotidate, n-C18:0), EC 3.1.1.5
   H2O + 2-octadecanoyl-sn-glycerol 3-phosphate => H+ + Glycerol-3-phosphate + ocdca  (cytosol)

281. Lysophospholipase L2 (2-acylglycerophosphotidate, n-C18:1), EC 3.1.1.5
   H2O + 2-octadec-11-enoyl-sn-glycerol 3-phosphate => H+ + Glycerol-3-phosphate + octadecenoate  (cytosol)

282. Lysophospholipase L2 (2-acylglycerophosphoethanolamine, n-C12:0), EC 3.1.1.5
   H2O + 2-Acyl-sn-glycero-3-phosphoethanolamine dodecanoyl => H+ + Glycerophosphoethanolamine + ddca  (cytosol)

283. Lysophospholipase L2 (2-acylglycerophosphoethanolamine, n-C14:0), EC 3.1.1.5
   H2O + 2-Acyl-sn-glycero-3-phosphoethanolamine tetradecanoyl => H+ + Glycerophosphoethanolamine + Myristic acid  (cytosol)

284. Lysophospholipase L2 (2-acylglycerophosphoethanolamine, n-C14:1), EC 3.1.1.5
   H2O + 2-Acyl-sn-glycero-3-phosphoethanolamine tetradec-7-enoyl => H+ + Glycerophosphoethanolamine + tetradecenoate  (cytosol)

285. Lysophospholipase L2 (2-acylglycerophosphoethanolamine, n-C16:0), EC 3.1.1.5
   H2O + 2-Acyl-sn-glycero-3-phosphoethanolamine (n-C16:0) => H+ + Palmitate + Glycerophosphoethanolamine  (cytosol)

286. Lysophospholipase L2 (2-acylglycerophosphoethanolamine, n-C16:1), EC 3.1.1.5
   H2O + 2-Acyl-sn-glycero-3-phosphoethanolamine hexadec-9-enoyl => H+ + Glycerophosphoethanolamine + hexadecenoate  (cytosol)

287. Lysophospholipase L2 (2-acylglycerophosphoethanolamine, n-C18:0), EC 3.1.1.5
   H2O + 2-Acyl-sn-glycero-3-phosphoethanolamine (n-C18:0) => H+ + Glycerophosphoethanolamine + ocdca  (cytosol)

288. Lysophospholipase L2 (2-acylglycerophosphoethanolamine, n-C18:1), EC 3.1.1.5
   H2O + 2-Acyl-sn-glycero-3-phosphoethanolamine octadec-11-enoyl => H+ + Glycerophosphoethanolamine + octadecenoate  (cytosol)

289. Lysophospholipase L2 (2-acylglycerophosphoglycerol, n-C12:0), EC 3.1.1.5
   H2O + 2-Acyl-sn-glycero-3-phosphoglycerol dodecanoyl => H+ + ddca + Glycerophosphoglycerol  (cytosol)

290. Lysophospholipase L2 (2-acylglycerophosphoglycerol, n-C14:0), EC 3.1.1.5
   H2O + 2-Acyl-sn-glycero-3-phosphoglycerol tetradecanoyl => H+ + Glycerophosphoglycerol + Myristic acid  (cytosol)

291. Lysophospholipase L2 (2-acylglycerophosphoglycerol, n-C14:1), EC 3.1.1.5
   H2O + 2-Acyl-sn-glycero-3-phosphoglycerol tetradec-7-enoyl => H+ + Glycerophosphoglycerol + tetradecenoate  (cytosol)

292. Lysophospholipase L2 (2-acylglycerophosphoglycerol, n-C16:0), EC 3.1.1.5
   H2O + 2-Acyl-sn-glycero-3-phosphoglycerol hexadecanoyl => H+ + Palmitate + Glycerophosphoglycerol  (cytosol)

293. Lysophospholipase L2 (2-acylglycerophosphoglycerol, n-C16:1), EC 3.1.1.5
   H2O + 2-Acyl-sn-glycero-3-phosphoglycerol hexadec-9-enoyl => H+ + Glycerophosphoglycerol + hexadecenoate  (cytosol)

294. Lysophospholipase L2 (2-acylglycerophosphoglycerol, n-C18:0), EC 3.1.1.5
   H2O + 2-Acyl-sn-glycero-3-phosphoglycerol octadecanoyl => H+ + ocdca + Glycerophosphoglycerol  (cytosol)

295. Lysophospholipase L2 (2-acylglycerophosphoglycerol, n-C18:1), EC 3.1.1.5
   H2O + 2-Acyl-sn-glycero-3-phosphoglycerol octadec-11-enoyl => H+ + Glycerophosphoglycerol + octadecenoate  (cytosol)

296. Lysyl-tRNA synthetase, EC 6.1.1.6
   ATP + L-Lysine + H+ + tRNA(Lys) => PPi + AMP + L-Lysine-tRNA (Lys)  (cytosol)

297. murein L,D-carboxypeptidase (murein5px4p) (periplasm), EC 3.4.17.13
   H2O + two disacharide linked murein units, pentapeptide crosslinked tetrapeptide (A2pm->D-ala) (middle of chain) <=> Ala-Ala + two disacharide linked murein units, tripeptide crosslinked tetrapeptide (A2pm->D-ala) (middle of chain)  (cytosol)

298. murein L,D-carboxypeptidase (murein5p5p) (periplasm), EC 3.4.17.13
   H2O + two linked disacharide pentapeptide murein units (uncrosslinked, middle of chain) <=> Ala-Ala + two linked disacharide pentapeptide and tripeptide murein units (uncrosslinked, middle of chain)  (cytosol)

299. murein L,D-carboxypeptidase (murein5px3p) (periplasm), EC 3.4.17.13
   H2O + two disacharide linked murein units, pentapeptide corsslinked tripeptide (A2pm->A2pm) (middle of chain) <=> Ala-Ala + two disacharide linked murein units, tripeptide crosslinked tripeptide (A2pm->A2pm) (middle of chain)  (cytosol)

300. 5'-nucleotidase (dIMP), EC 3.1.3.5
   H2O + dIMP => Phosphate + H+ + Deoxyinosine  (cytosol)

301. Nucleoside triphosphate tripolyhydrolase, EC 3.1.5.1
   H2O + GTP => H+ + Guanosine + Triphosphate  (cytosol)

302. UDP-N-acetyl-D-glucosamine pyrophosphohydrolase (periplasm), EC 3.6.1.45
   H2O + UDP-N-acetylglucosamine => UMP + N-Acetyl-D-glucosamine1-phosphate  (cytosol)

303. N-acetyl-D-glucosamine 1-phosphatase (periplasm), EC 3.1.3.10
   H2O + N-Acetyl-D-glucosamine1-phosphate => Phosphate + H+ + N-Acetyl-D-glucosamine  (cytosol)

304. UDPgalactose pyrophosphohydrolase, EC 3.6.1.45
   H2O + UDP-galactose => UMP + D-Galactose 1-phosphate  (cytosol)

305. D-galactose 1-phosphatase, EC 3.1.3.10
   H2O + D-Galactose 1-phosphate => Phosphate + H+ + Galactose  (cytosol)

306. UDP-D-glucuronate pyrophosphohydrolase (periplasm), EC 3.6.1.45
   H2O + UDPglucuronate => UMP + D-Glucuronate 1-phosphate  (cytosol)

307. L-sorbitol dehydrogenase (L-sorbose-producing), EC 1.1.1.14
   NADH + H+ + L-Sorbose => NAD + D-Gulitol  (cytosol)

308. 1,4-alpha-glucan branching enzyme, EC 2.4.1.18
   Amylose <=> Glycogen  (cytosol)

309. cpd00155 phosphorylase, EC 2.4.1.1
   Phosphate + H+ + Glycogen <=> Glucose-1-phosphate + glycogen(n-1)  (cytosol)

310. glycogen phosphorylase, EC 2.4.1.1
   Phosphate + H+ + branching glycogen <=> Glucose-1-phosphate + glycogen(n-1)branch  (cytosol)

311. glycogen synthase (ADPGlc), EC 2.4.1.21
   ADPglucose + glycogen(n-1) <=> ADP + Glycogen  (cytosol)

312. 1,4-alpha-glucan branching enzyme (glycogen -> bglycogen), EC 2.4.1.18
   Glycogen <=> branching glycogen  (cytosol)

313. glycogen synthase (UDPGlc), EC 2.4.1.11
   UDP-glucose + glycogen(n-1) <=> UDP + Glycogen  (cytosol)

314. glutamate-5-semialdehyde dehydrogenase, EC 1.2.1.41
   NADH + L-Glutamyl 5-phosphate <=> NAD + Phosphate + L-Glutamate5-semialdehyde  (cytosol)

315. fatty-acid--CoA ligase (n-C26:0), peroxisomal, EC 6.2.1.3
   ATP + CoA + H+ + hexacosanoate => PPi + AMP + Hexacosanoyl-CoA  (cytosol)

316. fatty-acid--CoA ligase (n-C24:0), peroxisomal, EC 6.2.1.3
   ATP + CoA + H+ + tetracosanoate => PPi + AMP + Lignoceroyl-CoA  (cytosol)

317. fatty-acid--CoA ligase (octadecynoate), EC 6.2.1.3
   ATP + CoA + H+ + octadecynoate => PPi + AMP + Octadecynoyl-CoA  (cytosol)

318. NADH dehydrogenase, mitochondrial, EC 1.6.99.3
   NADH + H+ + Ubiquinone-6 => NAD + Ubiquinol-6  (cytosol)

319. 4-amino-5-hydroxymethyl-2-methylpyrimidine synthetase
   AIR => Phosphate + Glycolaldehyde + Toxopyrimidine  (cytosol)

320. alpha-N-arabinofuranosidase, EC 3.2.1.55
   2 H2O + Arabinan <=> 3 L-Arabinose  (cytosol)

321. D-threo-Aldose:NAD+ 1-oxidoreductase, EC 1.1.1.122
   NAD + L-Arabinose <=> NADH + H+ + L-Arabinono-1,5-lactone  (cytosol)

322. xylan 1,4-beta-xylosidase, EC 3.2.1.37
   H2O + 1,4-beta-D-Xylan <=> Xylose  (cytosol)

323. fatty-acid--CoA ligase (Iso-C16:1), EC 6.2.1.3
   ATP + CoA + Fatty acid (Iso-C16:1) => PPi + AMP + Iso-C16:1 CoA  (cytosol)

324. fatty-acid--CoA ligase (anteiso-C17:1), EC 6.2.1.3
   ATP + CoA + Fatty acid (Anteiso-C17:1) => PPi + AMP + Anteiso-C17:1 CoA  (cytosol)

325. fatty-acid--CoA ligase (Iso-C17:1), EC 6.2.1.3
   ATP + CoA + Fatty acid (Iso-C17:1) => PPi + AMP + Iso-C17:1 CoA  (cytosol)

326. dCMP deaminase (CMP), EC 3.5.4.12
   H2O + CMP + H+ => NH3 + UMP  (cytosol)

327. NAD kinase (dTTP), EC 2.7.1.23
   NAD + TTP => NADP + dTDP  (cytosol)

328. CDP-glycerol:poly(glycerophosphate) glycerophosphotransferase, EC 2.7.8.12
   45 CDPglycerol + N-Acetyl-beta-D-mannosaminyl-1,4-N-acetyl-D- glucosaminyldiphosphoundecaprenol => 45 CMP + Prenol-45n teichoic acid  (cytosol)

329. isoheptadecanoyl-Diacylglycerol kinase, EC 2.7.1.107
   ATP + 1,2-Diisoheptadecanoyl-sn-glycerol => ADP + 1,2-diisoheptadecanoyl-sn-glycerol 3-phosphate  (cytosol)

330. anteisoheptadecanoyl-Diacylglycerol kinase, EC 2.7.1.107
   ATP + 1,2-Dianteisoheptadecanoyl-sn-glycerol => ADP + 1,2-dianteisoheptadecanoyl-sn-glycerol 3-phosphate  (cytosol)

331. isotetradecanoyl-Diacylglycerol kinase, EC 2.7.1.107
   ATP + 1,2-Diisotetradecanoyl-sn-glycerol => ADP + 1,2-diisotetradecanoyl-sn-glycerol 3-phosphate  (cytosol)

332. isopentadecanoyl-Diacylglycerol kinase, EC 2.7.1.107
   ATP + 1,2-Diisopentadecanoyl-sn-glycerol => ADP + 1,2-diisopentadecanoyl-sn-glycerol 3-phosphate  (cytosol)

333. anteisopentadecanoyl-Diacylglycerol kinase, EC 2.7.1.107
   ATP + 1,2-Dianteisopentadecanoyl-sn-glycerol => ADP + 1,2-dianteisopentadecanoyl-sn-glycerol 3-phosphate  (cytosol)

334. isohexadecanoyl-Diacylglycerol kinase, EC 2.7.1.107
   ATP + 1,2-Diisohexadecanoyl-sn-glycerol => ADP + 1,2-diisohexadecanoyl-sn-glycerol 3-phosphate  (cytosol)

335. palmitoyl-lipoteichoic acid synthesis (n=24), linked, unsubstituted, EC 2.7.8.12
   24 CDPglycerol + Diglucosyl-1,2 dipalmitoylglycerol => 24 CMP + Palmitoyllipoteichoic acid (n=24), linked, unsubstituted  (cytosol)

336. myristoyl-lipoteichoic acid synthesis (n=24), linked, unsubstituted, EC 2.7.8.12
   24 CDPglycerol + Diglucosyl-1,2 dimyristoylglycerol => 24 CMP + Myristoyllipoteichoic acid (n=24), linked, unsubstituted  (cytosol)

337. stearoyl-lipoteichoic acid synthesis (n=24), linked, unsubstituted, EC 2.7.8.12
   24 CDPglycerol + Diglucosyl-1,2 distearoylglycerol => 24 CMP + Stearoyllipoteichoic acid (n=24), linked, unsubstituted  (cytosol)

338. isoheptadecanoyl-lipoteichoic acid synthesis (n=24), linked, unsubstituted, EC 2.7.8.12
   24 CDPglycerol + Diglucosyl-1,2 diisoheptadecanoylglycerol => 24 CMP + Isoheptadecanoyllipoteichoic acid (n=24), linked, unsubstituted  (cytosol)

339. anteisoheptadecanoyl-lipoteichoic acid synthesis (n=24), linked, unsubstituted, EC 2.7.8.12
   24 CDPglycerol + Diglucosyl-1,2 dianteisoheptadecanoylglycerol => 24 CMP + Anteisoheptadecanoyllipoteichoic acid (n=24), linked, unsubstituted  (cytosol)

340. isotetradecanoyl-lipoteichoic acid synthesis (n=24), linked, unsubstituted, EC 2.7.8.12
   24 CDPglycerol + Diglucosyl-1,2 diisotetradecanoylglycerol => 24 CMP + Isotetradecanoyllipoteichoic acid (n=24), linked, unsubstituted  (cytosol)

341. isopentadecanoyl-lipoteichoic acid synthesis (n=24), linked, unsubstituted, EC 2.7.8.12
   24 CDPglycerol + Diglucosyl-1,2 diisopentadecanoylglycerol => 24 CMP + Isopentadecanoyllipoteichoic acid (n=24), linked, unsubstituted  (cytosol)

342. anteisopentadecanoyl-lipoteichoic acid synthesis (n=24), linked, unsubstituted, EC 2.7.8.12
   24 CDPglycerol + Diglucosyl-1,2 dianteisopentadecanoylglycerol => 24 CMP + Anteisopentadecanoyllipoteichoic acid (n=24), linked, unsubstituted  (cytosol)

343. isohexadecanoyl-lipoteichoic acid synthesis (n=24), linked, unsubstituted, EC 2.7.8.12
   24 CDPglycerol + Diglucosyl-1,2 diisohexadecanoylglycerol => 24 CMP + Isohexadecanoyllipoteichoic acid (n=24), linked, unsubstituted  (cytosol)

344. fatty-acid--CoA ligase (Iso-C14:0), EC 6.2.1.3
   ATP + CoA + H+ + fa1 => PPi + AMP + Iso-C14:0 CoA  (cytosol)

345. fatty-acid--CoA ligase (anteiso-C15:0), EC 6.2.1.3
   ATP + CoA + H+ + fa4 => PPi + AMP + Anteiso-C15:0 CoA  (cytosol)

346. fatty-acid--CoA ligase (Iso-C15:0), EC 6.2.1.3
   ATP + CoA + H+ + fa3 => PPi + AMP + Iso-C15:0 CoA  (cytosol)

347. fatty-acid--CoA ligase (Iso-C16:0), EC 6.2.1.3
   ATP + CoA + H+ + fa6 => PPi + AMP + Iso-C16:0 CoA  (cytosol)

348. fatty-acid--CoA ligase (anteiso-C17:0), EC 6.2.1.3
   ATP + CoA + H+ + fa12 => PPi + AMP + Anteiso-C17:0 CoA  (cytosol)

349. fatty-acid--CoA ligase (Iso-C17:0), EC 6.2.1.3
   ATP + CoA + H+ + fa11 => PPi + AMP + Iso-C17:0 CoA  (cytosol)

350. S-Adenosyl-L-methionine:tRNA (guanine-N1-)-methyltransferase, EC 2.1.1.31
   S-Adenosyl-L-methionine + tRNA guanine => S-Adenosyl-homocysteine + H+ + tRNA containing N1-methylguanine  (cytosol)

351. S-Adenosyl-L-methionine:tRNA (guanine-N7-)-methyltransferase, EC 2.1.1.33
   S-Adenosyl-L-methionine + tRNA guanine => S-Adenosyl-homocysteine + tRNA containing N7-methylguanine  (cytosol)

352. rxn11599, EC 3.5.2.6
   H2O + Penicillin G => H+ + Benzylpenicilloic acid  (cytosol)

353. ferrochelatase
   Fe2+ + Protoporphyrin <=> Heme + 2 H+  (cytosol)

354. 3-Hydroxybutyryl-CoA-hydratase
   H2O + Crotonyl-CoA <=> 3-Hydroxybutyryl-CoA  (cytosol)

355. 3-Hydroxybutyryl-CoA-reductase
   NAD + 3-Hydroxybutyryl-CoA <=> NADH + H+ + Acetoacetyl-CoA  (cytosol)

356. ferredoxin-NADP reductase, EC 1.18.1.2
   NADP + H+ + ferrodoxin (reduced form 4:2) <=> NADPH + ferrodoxin (oxidized form 4:2)  (cytosol)

357. NADH dehydrogenase (methylmenaquinone7 & no proton), EC 1.6.99.3
   NADH + H+ + methylmenaquinone 7 => NAD + methymenaquinol 7  (cytosol)

358. proline oxidase, EC 1.5.1.2
   L-Proline + Ubiquinone-8 => H+ + 1-Pyrroline-5-carboxylate + Ubiquinol-8  (cytosol)

359. Spermidine dehydrogenase
   4-Aminobutanal + 1,3-Propanediamine + FADH2 => H2O + FAD + Spermidine  (cytosol)

360. Peptidoglycan subunit synthesis
   2 Undecaprenyl-diphospho-N-acetylmuramoyl--N-acetylglucosamine-L-ala-D-glu-meso-2-6-diaminopimeloyl-D-ala-D-ala => 2 H+ + 2 Bactoprenyl diphosphate + two linked disacharide pentapeptide murein units (uncrosslinked, middle of chain)  (cytosol)

361. ATP:N-acetyl-D-hexosamine 1-phosphotransferase, EC 2.7.1.162
   ATP + N-Acetyl-D-hexosamine <=> ADP + N-Acetyl-alpha-D-hexosamine 1-phosphate  (cytosol)

362. [enzyme]-S-sulfanylcysteine:tRNA-uridine sulfurtransferase(ATP-hydrolysing), EC 2.8.1.4
   ATP + tRNA uridine + C15812 <=> PPi + AMP + C15811 + tRNA containing s2U  (cytosol)

363. D-gluconate:NADP+ 2-oxidoreductase, EC 1.1.1.215
   NADPH + H+ + 2-Keto-D-gluconic acid => NADP + GLCN  (cytosol)

364. Alditol:NAD+ 1-oxidoreductase, EC 1.1.1.21
   NADH + H+ + Aldose => NAD + Alditol  (cytosol)

365. Alditol:NADP+ 1-oxidoreductase, EC 1.1.1.21
   NADP + Alditol <=> NADPH + H+ + Aldose  (cytosol)

366. Dolichyl-phosphate-D-mannose:protein O-D-mannosyltransferase, EC 2.4.1.109
   Dolichyl phosphate + O-D-Mannosylprotein => H+ + Protein + Dolichyl phosphate D-mannose  (cytosol)

367. Dolichyl-phosphate-D-mannose:protein O-D-mannosyltransferase, EC 2.4.1.109
   Protein serine + Dolichyl phosphate D-mannose <=> Dolichyl phosphate + O-D-Mannosylprotein  (cytosol)